Pathway: Proteasome - Camponotus floridanus (Florida carpenter ant)
KEGG pathway cfo03050
Organism: Camponotus floridanus (Florida carpenter ant) (Eukaryotes > Animals > Insects > Hymenoptera)
Genes are placed on KEGG's reference pathway by orthology. The organism may not use every step.
Class: Genetic Information Processing > Folding, sorting and degradation

## Genes
- Rpn3 (105251848): probable 26S proteasome non-ATPase regulatory subunit 3 [K03033]
- 105247852: 26S proteasome non-ATPase regulatory subunit 9 isoform X1 [K06693]
- Rpn5 (105252623): 26S proteasome non-ATPase regulatory subunit 12 [K03035]
- Rpn6 (105257039): 26S proteasome non-ATPase regulatory subunit 11 [K03036]
- Rpn7 (105259419): 26S proteasome non-ATPase regulatory subunit 6 [K03037]
- Rpn8 (105249934): 26S proteasome non-ATPase regulatory subunit 7 [K03038]
- Rpn9 (105252966): 26S proteasome non-ATPase regulatory subunit 13 [K03039]
- Rpn11 (105255429): 26S proteasome non-ATPase regulatory subunit 14 [K03030]
- Rpn12 (105256586): 26S proteasome non-ATPase regulatory subunit 8 [K03031]
- Sem1 (105258138): 26S proteasome complex subunit SEM1 [K10881]
- Rpn10 (105250031): 26S proteasome non-ATPase regulatory subunit 4 [K03029]
- 105248065: 26S proteasome non-ATPase regulatory subunit 2 [K03028]
- Rpn1 (105248386): 26S proteasome non-ATPase regulatory subunit 2 [K03028]
- Rpn2 (105255691): 26S proteasome non-ATPase regulatory subunit 1 [K03032]
- Rpn13 (105256773): proteasomal ubiquitin receptor ADRM1 isoform X1 [K06691]
- Rpt1 (105255490): 26S proteasome regulatory subunit 7 [K03061]
- Rpt2 (105253839): 26S proteasome regulatory subunit 4 [K03062]
- Rpt6 (105253885): 26S proteasome regulatory subunit 8 [K03066]
- Rpt4 (105249370): 26S proteasome regulatory subunit 10B [K03064]
- Rpt5 (105251315): 26S proteasome regulatory subunit 6A-B [K03065]
- Rpt3 (105255157): 26S proteasome regulatory subunit 6B [K03063]
- REG (105257048): proteasome activator complex subunit 3 isoform X1 [K06698]
- 105253630: proteasome activator complex subunit 4B [K06699]
- 105253000: proteasome subunit alpha type-6 [K02730; EC 3.4.25.1]
- Prosalpha2 (105253971): proteasome subunit alpha type-2 [K02726; EC 3.4.25.1]
- Prosalpha4 (105250728): proteasome subunit alpha type-7-1 [K02731; EC 3.4.25.1]
- Prosalpha5 (105259312): proteasome subunit alpha type-5 [K02729; EC 3.4.25.1]
- Prosalpha6 (105251413): proteasome subunit alpha type-1 [K02725; EC 3.4.25.1]
- Prosalpha7 (105255891): proteasome subunit alpha type-3 [K02727; EC 3.4.25.1]
- Prosbeta1 (105250486): proteasome subunit beta type-6 [K02738; EC 3.4.25.1]
- Prosbeta2 (105252497): proteasome subunit beta type-7 [K02739; EC 3.4.25.1]
- Prosbeta3 (105253778): proteasome subunit beta type-3 [K02735; EC 3.4.25.1]
- 105256659: proteasome subunit beta type-2-like [K02734; EC 3.4.25.1]
- Prosbeta5 (105250061): proteasome subunit beta type-5 [K02737; EC 3.4.25.1]
- Prosbeta6 (105256326): proteasome subunit beta type-1 [K02732; EC 3.4.25.1]
- Prosbeta7 (105256823): proteasome subunit beta type-4 [K02736; EC 3.4.25.1]
- PI31 (105250822): proteasome inhibitor PI31 subunit [K06700]
- Pomp (105257283): proteasome maturation protein [K11599]
